# Redox homeostasis > ascorbate-based redox regulation > ascorbate metabolism > L-galactose biosynthesis pathway > L-galactono-1,4-lactone dehydrogenase (GLDH)

Organism: Brassica rapa
Source: MapMan bin assignment (PLAZA 5.0)

Genes assigned to this bin (1):
- BraA06t25053Z

Identifier: 10.5.6.1.8
Parent bin: Redox homeostasis > ascorbate-based redox regulation > ascorbate metabolism > L-galactose biosynthesis pathway
